Organism: Marinobacter fuscus. Proteins placed by automatic annotation (unreviewed entries).

Sub-pathway: D-ribose 5-phosphate from D-ribulose 5-phosphate (non-oxidative stage)
Step 1 of 1: ribose-5-phosphate isomerase (EC 5.3.1.6). Genes: rpiA (C7H09_08945, A0A2T1KDR6)
  aldehydo-D-ribose 5-phosphate = D-ribulose 5-phosphate [RHEA:14657]

Sub-pathway: D-glyceraldehyde 3-phosphate and beta-D-fructose 6-phosphate from D-ribose 5-phosphate and D-xylulose 5-phosphate (non-oxidative stage)
Step 2 of 3: transaldolase (EC 2.2.1.2). Genes: tal (C7H09_15635, A0A2T1K5J4)
  D-sedoheptulose 7-phosphate + D-glyceraldehyde 3-phosphate = D-erythrose 4-phosphate + beta-D-fructose 6-phosphate [RHEA:17053]

Sub-pathway: D-ribulose 5-phosphate from D-glucose 6-phosphate (oxidative stage)
Step 1 of 3: glucose-6-phosphate dehydrogenase (NADP(+)) (EC 1.1.1.49); glucose-6-phosphate dehydrogenase [NAD(P)(+)] (EC 1.1.1.363). Genes: zwf (C7H09_01175, A0A2T1KU59)
  D-glucose 6-phosphate + NADP(+) = 6-phospho-D-glucono-1,5-lactone + NADPH + H(+) [RHEA:15841]
Step 2 of 3: 6-phosphogluconolactonase (EC 3.1.1.31). Genes: pgl (C7H09_01170, A0A2T1KT14)
  6-phospho-D-glucono-1,5-lactone + H2O = 6-phospho-D-gluconate + H(+) [RHEA:12556]

Pathway: pentose phosphate pathway (carbohydrate degradation) in Marinobacter fuscus.
